Organism: Cristinia sonorae. Proteins placed by automatic annotation (unreviewed entries).

Other members. Genes: BXZ70DRAFT_1010812 (A0A8K0UIK5), BXZ70DRAFT_327009 (A0A8K0ULD8), BXZ70DRAFT_1008313 (A0A8K0UMY0), BXZ70DRAFT_1020859 (A0A8K0UNP3)

Pathway: L-phenylalanine degradation (amino-acid degradation) in Cristinia sonorae.
